L-tryptophan biosynthesis in Streptomyces mesophilus

Class: Amino-acid biosynthesis. Proteins placed by automatic annotation (unreviewed entries).

Sub-pathway: L-tryptophan from chorismate
Step 2 of 5: anthranilate phosphoribosyltransferase (EC 2.4.2.18). Genes: trpD (G6045_13145, A0A6G4XHA0)
  N-(5-phospho-beta-D-ribosyl)anthranilate + diphosphate = 5-phospho-alpha-D-ribose 1-diphosphate + anthranilate [RHEA:11768]
Step 3 of 5: phosphoribosylanthranilate isomerase (EC 5.3.1.24); 1-(5-phosphoribosyl)-5-[(5-phosphoribosylamino)methylideneamino]imidazole-4-carboxamide isomerase (EC 5.3.1.16). Genes: priA (G6045_31465, A0A6G4XSG1)
  N-(5-phospho-beta-D-ribosyl)anthranilate = 1-(2-carboxyphenylamino)-1-deoxy-D-ribulose 5-phosphate [RHEA:21540]
  1-(5-phospho-beta-D-ribosyl)-5-[(5-phospho-beta-D-ribosylamino)methylideneamino]imidazole-4-carboxamide = 5-[(5-phospho-1-deoxy-D-ribulos-1-ylimino)methylamino]-1-(5-phospho-beta-D-ribosyl)imidazole-4-carboxamide [RHEA:15469]
Step 4 of 5: indole-3-glycerol-phosphate synthase (EC 4.1.1.48). Genes: trpC (G6045_37685, A0A6G4XXM5)
  1-(2-carboxyphenylamino)-1-deoxy-D-ribulose 5-phosphate + H(+) = (1S,2R)-1-C-(indol-3-yl)glycerol 3-phosphate + CO2 + H2O [RHEA:23476]
Step 5 of 5: tryptophan synthase (EC 4.2.1.20). Genes: trpA (G6045_37675, A0A6G4XUR5), trpB (G6045_37680, A0A6G4XX53)
  (1S,2R)-1-C-(indol-3-yl)glycerol 3-phosphate + L-serine = D-glyceraldehyde 3-phosphate + L-tryptophan + H2O [RHEA:10532]
